FAD biosynthesis in Sphingomonas xanthus

Class: Cofactor biosynthesis. Proteins placed by automatic annotation (unreviewed entries).

Sub-pathway: FAD from FMN
Step 1 of 1: FAD synthase (EC 2.7.7.2); riboflavin kinase (EC 2.7.1.26). Genes: FMM02_03935 (A0A516IUH3)
  FMN + ATP + H(+) = FAD + diphosphate [RHEA:17237]
  riboflavin + ATP = FMN + ADP + H(+) [RHEA:14357]
